Molybdopterin biosynthesis in Parasteatoda tepidariorum

Class: Cofactor biosynthesis. Proteins placed by automatic annotation (unreviewed entries).

Member: molybdopterin synthase (EC 2.8.1.12). Genes: A0A2L2Y6P0
  2 [molybdopterin-synthase sulfur-carrier protein]-C-terminal-Gly-aminoethanethioate + cyclic pyranopterin phosphate + H2O = molybdopterin + 2 [molybdopterin-synthase sulfur-carrier protein]-C-terminal Gly-Gly + 2 H(+) [RHEA:26333]
Other members. Genes: A0A2L2YI12, A0A2L2YLI1
